Transport in Gardnerella bretellae
Subsystem of 698961.3 (emmamglass/bacterialvaginosis_interactions), a genome-scale metabolic model of Gardnerella bretellae. It holds 64 reactions.
The model file names no subsystems; reactions are grouped by the subsystem or pathway that their identifiers have in BiGG, VMH, KEGG or MetaCyc, so a group may be only a fragment of its pathway.

1. Dipeptide transport (ala-gln) (rxn30269_c)
   L-ala-L-gln [extracellular] <-> L-ala-L-gln [cytosol]

2. Acyl-[acyl-carrier-protein] transporter, mitochondrial (rxn13152_c)
   Acetyl-ACP [extracellular] <-> Acetyl-ACP [cytosol]

3. Trans-Rxn0-474.Cp (rxn09032_c)
   O2 [extracellular] <-> O2 [cytosol]

4. manganese transport in via proton symport (rxn05618_c), EC 2.A.55.-.-
   Mn2+ [extracellular] + H+ [extracellular] <-> Mn2+ [cytosol] + H+ [cytosol]

5. Dipeptide transport (met-ala) (rxn30281_c)
   L-met-L-ala [extracellular] <-> L-met-L-ala [cytosol]

6. 3-methyl-2-oxobutanoate transport, diffusion, mitochondrial (rxn09799_c)
   3-Methyl-2-oxobutanoate [extracellular] <-> 3-Methyl-2-oxobutanoate [cytosol]

7. sulfate transport exchange via proton symport (rxn10604_c)
   Sulfite [extracellular] + H+ [extracellular] <-> H+ [cytosol] + Sulfite [cytosol]

8. Trithionate Reductase (rxn30532_c)
   Trithionate [extracellular] + Ubiquinol-8 [extracellular] <-> Sulfite [cytosol] + H2S2O3 [cytosol] + Ubiquinone-8 [cytosol]

9. Tetrathionate Reductase (rxn13752_c)
   Tetrathionate [extracellular] + methymenaquinol 7 [extracellular] <-> 2 H2S2O3 [cytosol] + methylmenaquinone 7 [cytosol]

10. Fe (III) Reductase (methylmenaquinone 7: 2H per 2 e-) (rxn13703_c)
   methymenaquinol 7 [extracellular] + 2 fe3 [extracellular] <-> methylmenaquinone 7 [cytosol] + 2 H+ [cytosol] + 2 Fe2+ [cytosol]

11. Co(III) Reductase: S. oneidensis (rxn13679_c)
   methymenaquinol 7 [extracellular] + 2 Co3+ [extracellular] <-> 2 H+ [cytosol] + 2 Co2+ [cytosol] + methylmenaquinone 7 [cytosol]

12. citrate transport in via Co complex (rxn05522_c)
   H+ [extracellular] + Citrate [extracellular] + Co2+ [extracellular] <-> H+ [cytosol] + Citrate [cytosol] + Co2+ [cytosol]

13. Dicarboxylate/tricarboxylate carrier (oaa:cit) (rxn34518_c)
   Citrate [extracellular] + Oxaloacetate [extracellular] <-> Citrate [cytosol] + Oxaloacetate [cytosol]

14. malate/oxaloacetate shuttle (rxn09836_c)
   Oxaloacetate [extracellular] + L-Malate [extracellular] <-> Oxaloacetate [cytosol] + L-Malate [cytosol]

15. Sulfite Reductase (methylmenaquinone) (rxn13746_c)
   Sulfite [extracellular] + 3 methymenaquinol 7 [extracellular] <-> 3 H2O [cytosol] + H2S [cytosol] + 3 methylmenaquinone 7 [cytosol]

16. Dipeptide transport (ala-his) (rxn30265_c)
   L-ala-L-his [extracellular] <-> L-ala-L-his [cytosol]

17. Trans-Rxnavi-26433.Ce.Brachyexp.Cpd0-1133_Cpd0-1133 (rxn29456_c)
   Celloheptaose [extracellular] <-> Celloheptaose [cytosol]

18. L-Prolinylglycine transport via diffusion (extracellular to periplasm) (rxn09190_c)
   L-Prolinylglycine [extracellular] <-> L-Prolinylglycine [cytosol]

19. LalaDgluMdapDala (pentapeptide) transport via diffusion (extracellular to periplasm) (rxn08009_c)
   L-alanine-D-glutamate-meso-2,6-diaminoheptanedioate-D-alanine [extracellular] <-> L-alanine-D-glutamate-meso-2,6-diaminoheptanedioate-D-alanine [cytosol]

20. Dipeptide transport (ala-leu) (rxn30267_c)
   L-ala-L-leu [extracellular] <-> L-ala-L-leu [cytosol]

21. 3Mop Reversible Trasport (rxn11317_c)
   3MOP [extracellular] <-> 3MOP [cytosol]

22. Mitochondrial thiamine pyrophosphate carrier 1 (rxn13096_c)
   TPP [extracellular] <-> TPP [cytosol]

23. dAMP transport via diffusion (extracellular to periplasm) (rxn08303_c)
   dAMP [extracellular] <-> dAMP [cytosol]

24. 5-Methyltetrahydrofolate transport via diffusion (rxn33529_c)
   5-Methyltetrahydrofolate [extracellular] <-> 5-Methyltetrahydrofolate [cytosol]

25. Intracellular_FADH2_transport (rxn31570_c)
   FADH2 [extracellular] <-> FADH2 [cytosol]

26. Transport of dethiobiotin, mitochondrial (rxn13121_c)
   Dethiobiotin [extracellular] <-> Dethiobiotin [cytosol]

27. fatty acid peroxisomal transport (rxn09842_c)
   tetracosanoate [extracellular] <-> tetracosanoate [cytosol]

28. - (rxn32285_c)
   Malonyl-CoA [extracellular] <-> Malonyl-CoA [cytosol]

29. farnesyl diphosphate transport (mitochondrial) (rxn13290_c)
   Farnesyldiphosphate [extracellular] <-> Farnesyldiphosphate [cytosol]

30. fatty acid peroxisomal transport via ABC system (rxn09851_c)
   Tetradecenoyl-CoA [extracellular] + H2O [extracellular] + ATP [cytosol] <-> ADP [cytosol] + Phosphate [cytosol] + H+ [cytosol] + Tetradecenoyl-CoA [cytosol]

31. Acyl-[acyl-carrier-protein] transporter, mitochondrial (rxn13157_c)
   hexadecanoyl-acp [extracellular] <-> hexadecanoyl-acp [cytosol]

32. sphinganine 1-phosphate endoplasmic reticular transport (rxn13396_c)
   Sphinganine 1-phosphate [extracellular] <-> Sphinganine 1-phosphate [cytosol]

33. squalene endoplamic reticular transport (rxn09639_c)
   Supraene [extracellular] <-> Supraene [cytosol]

34. Quinolinate reversible mitochondrial transport (rxn09716_c)
   Quinolinate [extracellular] <-> Quinolinate [cytosol]

35. electrogenic potassium:proton antiport (rxn41398_c)
   2 H+ [extracellular] + K+ [extracellular] <-> 2 H+ [cytosol] + K+ [cytosol]

36. catechol transport via diffusion (extracellular to periplasm) (rxn12789_c)
   Catechol [extracellular] <-> Catechol [cytosol]

37. calcium (Ca+2) transport via diffusion (extracellular to periplasm) (rxn08186_c)
   Ca2+ [extracellular] <-> Ca2+ [cytosol]

38. Chloride/Proton Antiport (rxn08233_c)
   2 Cl- [extracellular] + H+ [extracellular] <-> H+ [cytosol] + 2 Cl- [cytosol]

39. all-trans-Octaprenyl diphosphate (rxn09732_c)
   Farnesylfarnesylgeraniol [extracellular] <-> Farnesylfarnesylgeraniol [cytosol]

40. D-alanyl-D-alanine (DalaDala) transport via diffusion (extracellular to periplasm) (rxn08099_c)
   Ala-Ala [extracellular] <-> Ala-Ala [cytosol]

41. TRANS-RXN0-479.cp (rxn29219_c)
   Selenite [extracellular] + H2O [extracellular] + ATP [cytosol] <-> ADP [cytosol] + Phosphate [cytosol] + H+ [cytosol] + Selenite [cytosol]

42. UDP-N-acetyl-D-glucosamine transport via diffusion (extracellular to periplasm) (rxn09342_c)
   UDP-N-acetylglucosamine [extracellular] <-> UDP-N-acetylglucosamine [cytosol]

43. fructoselysine transporter via diffusion (extracellular) (rxn08534_c)
   fructoselysine [extracellular] <-> fructoselysine [cytosol]

44. TRANS-RXN0-480.cp (rxn29220_c)
   Selenocysteine [extracellular] <-> Selenocysteine [cytosol]

45. magnesium transport in/out via permease (no H+) (rxn05616_c), EC 1.A.35.-.-
   Mg [extracellular] <-> Mg [cytosol]

46. Cotransport of L-methionine and H+ (rxn47471_c)
   2 L-Methionine [extracellular] + 2 H+ [extracellular] <-> 2 L-Methionine [cytosol] + 2 H+ [cytosol]

47. Trans-Rxnbwi-115637.Ce.Maizeexp.Trp_Trp (rxn05663_c), EC 2.A.3.1.-
   L-Tryptophan [extracellular] + H+ [extracellular] <-> L-Tryptophan [cytosol] + H+ [cytosol]

48. Cotransport of L-glycine and H+ (rxn42058_c)
   2 Glycine [extracellular] + 2 H+ [extracellular] <-> 2 Glycine [cytosol] + 2 H+ [cytosol]

49. Cotransport of L-phenylalanine and H+ (rxn40745_c)
   2 L-Phenylalanine [extracellular] + 2 H+ [extracellular] <-> 2 L-Phenylalanine [cytosol] + 2 H+ [cytosol]

50. Trans-Rxnbwi-115637.Ce.Maizeexp.Ile_Ile (rxn05244_c)
   H+ [extracellular] + L-Isoleucine [extracellular] <-> H+ [cytosol] + L-Isoleucine [cytosol]

51. Trans-Rxnbwi-115637.Ce.Maizeexp.Thr_Thr (rxn05300_c)
   H+ [extracellular] + L-Threonine [extracellular] <-> H+ [cytosol] + L-Threonine [cytosol]

52. Cotransport of L-cysteine and H+ (rxn47074_c)
   2 H+ [extracellular] + 2 L-Cysteine [extracellular] <-> 2 H+ [cytosol] + 2 L-Cysteine [cytosol]

53. aspartate-glutamate peroxisomal shuttle (rxn09865_c)
   L-Glutamate [extracellular] + L-Aspartate [extracellular] <-> L-Glutamate [cytosol] + L-Aspartate [cytosol]

54. - (rxn32502_c)
   L-Glutamate [extracellular] + L-Proline [extracellular] <-> L-Glutamate [cytosol] + L-Proline [cytosol]

55. L-Lysine Transport Out Via Proton Antiport Reversible (rxn05305_c)
   L-Lysine [extracellular] + H+ [extracellular] <-> L-Lysine [cytosol] + H+ [cytosol]

56. Cotransport of L-serine and H+ (rxn42988_c)
   2 L-Serine [extracellular] + 2 H+ [extracellular] <-> 2 L-Serine [cytosol] + 2 H+ [cytosol]

57. Cotransport of L-alanine and H+ (rxn47859_c)
   2 L-Alanine [extracellular] + 2 H+ [extracellular] <-> 2 L-Alanine [cytosol] + 2 H+ [cytosol]

58. Trans-Rxnbwi-115637.Ce.Maizeexp.Asn_Asn (rxn05508_c)
   H+ [extracellular] + L-Asparagine [extracellular] <-> H+ [cytosol] + L-Asparagine [cytosol]

59. Cotransport of L-leucine and H+ (rxn46214_c)
   2 H+ [extracellular] + 2 L-Leucine [extracellular] <-> 2 H+ [cytosol] + 2 L-Leucine [cytosol]

60. Trans-Rxnbwi-115637.Ce.Maizeexp.Tyr_Tyr (rxn05301_c), EC 2.A.3.1.-
   L-Tyrosine [extracellular] + H+ [extracellular] <-> H+ [cytosol] + L-Tyrosine [cytosol]

61. sodium independent glutamine/arginine exchange (rxn27379_c)
   L-Arginine [extracellular] + L-Glutamine [extracellular] <-> L-Arginine [cytosol] + L-Glutamine [cytosol]

62. Trans-Rxnbwi-115637.Ce.Maizeexp.Val_Val (rxn05669_c)
   H+ [extracellular] + L-Valine [extracellular] <-> H+ [cytosol] + L-Valine [cytosol]

63. Cotransport of L-histidine and H+ (rxn44825_c)
   2 H+ [extracellular] + 2 L-Histidine [extracellular] <-> 2 H+ [cytosol] + 2 L-Histidine [cytosol]

64. glucose transport via diffusion (extracellular to periplasm) (rxn08617_c)
   D-Glucose [extracellular] <-> D-Glucose [cytosol]